Cell Envelope Biosynthesis in Pseudoxanthomonas suwonensis 11 1
Subsystem of EMBL GEMs Pseudoxanthomonas suwonensis 11 1, a genome-scale metabolic model of Pseudoxanthomonas suwonensis 11 1. It holds 103 reactions and 37 genes.
The model file names no subsystems; reactions are grouped by the subsystem or pathway that their identifiers have in BiGG, VMH, KEGG or MetaCyc, so a group may be only a fragment of its pathway.

- Acetoacetyl-ACP + H+ + NADPH <=> (3R)-3-Hydroxyacyl-[acyl-carrier protein] + NADP+ in the cytosol. 3-oxoacyl-[acyl-carrier-protein] reductase (n-C4:0) (EC 1.1.1.100), encoded by WP_013535247.1 or WP_013535668.1 or WP_013536440.1 or WP_041764184.1.
- (3R)-3-Hydroxyacyl-[acyl-carrier protein] => But-2-enoyl-[acyl-carrier protein] + H2O in the cytosol. 3-hydroxyacyl-[acyl-carrier-protein] dehydratase (n-C4:0) (EC 4.2.1.58), encoded by WP_013534472.1 or WP_013536137.1.
- But-2-enoyl-[acyl-carrier protein] + H+ + NADH => Butyryl-ACP (n-C4:0ACP) + NAD+ in the cytosol. Enoyl-[acyl-carrier-protein] reductase (NADH) (n-C4:0) (EC 2.3.1.-), no gene assigned.
- Butyryl-ACP (n-C4:0ACP) + H+ + Malonyl-[acyl-carrier protein] => 3-Oxohexanoyl-[acyl-carrier protein] + Acyl carrier protein + CO2 in the cytosol. 3-oxoacyl-[acyl-carrier-protein] synthase (n-C6:0) (EC 2.3.1.86), encoded by WP_013533813.1 or WP_013535666.1 or WP_013536138.1 or WP_041765049.1.
- 3-Oxohexanoyl-[acyl-carrier protein] + H+ + NADPH <=> (R)-3-Hydroxyhexanoyl-[acyl-carrier protein] + NADP+ in the cytosol. 3-oxoacyl-[acyl-carrier-protein] reductase (n-C6:0) (EC 2.3.1.86), encoded by WP_013535247.1 or WP_013535668.1 or WP_013536440.1 or WP_041764184.1.
- (R)-3-Hydroxyhexanoyl-[acyl-carrier protein] => H2O + Trans-Hex-2-enoyl-[acyl-carrier protein] in the cytosol. 3-hydroxyacyl-[acyl-carrier-protein] dehydratase (n-C6:0) (EC 4.2.1.59), encoded by WP_013534472.1 or WP_013536137.1.
- H+ + NADH + Trans-Hex-2-enoyl-[acyl-carrier protein] => Hexanoyl-ACP (n-C6:0ACP) + NAD+ in the cytosol. Enoyl-[acyl-carrier-protein] reductase (NADH) (n-C6:0) (EC 2.3.1.-), no gene assigned.
- H+ + Hexanoyl-ACP (n-C6:0ACP) + Malonyl-[acyl-carrier protein] => 3-Oxooctanoyl-[acyl-carrier protein] + Acyl carrier protein + CO2 in the cytosol. 3-oxoacyl-[acyl-carrier-protein] synthase (n-C8:0) (EC 2.3.1.86), encoded by WP_013533813.1 or WP_013535666.1 or WP_013536138.1 or WP_041765049.1.
- 3-Oxooctanoyl-[acyl-carrier protein] + H+ + NADPH <=> (R)-3-Hydroxyoctanoyl-[acyl-carrier protein] + NADP+ in the cytosol. 3-oxoacyl-[acyl-carrier-protein] reductase (n-C8:0) (EC 2.3.1.86), encoded by WP_013535247.1 or WP_013535668.1 or WP_013536440.1 or WP_041764184.1.
- (R)-3-Hydroxyoctanoyl-[acyl-carrier protein] => H2O + Trans-Oct-2-enoyl-[acyl-carrier protein] in the cytosol. 3-hydroxyacyl-[acyl-carrier-protein] dehydratase (n-C8:0) (EC 4.2.1.59), encoded by WP_013534472.1 or WP_013536137.1.
- H+ + NADPH + Trans-Oct-2-enoyl-[acyl-carrier protein] => NADP+ + Octanoyl-ACP (n-C8:0ACP) in the cytosol. Enoyl-[acyl-carrier-protein] reductase (NADPH) (n-C8:0) (EC 2.3.1.86), no gene assigned.
- H+ + Malonyl-[acyl-carrier protein] + Octanoyl-ACP (n-C8:0ACP) => 3-Oxodecanoyl-[acyl-carrier protein] + Acyl carrier protein + CO2 in the cytosol. 3-oxoacyl-[acyl-carrier-protein] synthase (n-C10:0) (EC 2.3.1.86), encoded by WP_013533813.1 or WP_013535666.1 or WP_013536138.1 or WP_041765049.1.
- 3-Oxodecanoyl-[acyl-carrier protein] + H+ + NADPH <=> (R)-3-Hydroxydecanoyl-[acyl-carrier protein] + NADP+ in the cytosol. 3-oxoacyl-[acyl-carrier-protein] reductase (n-C10:0) (EC 2.3.1.86), encoded by WP_013535247.1 or WP_013535668.1 or WP_013536440.1 or WP_041764184.1.
- (R)-3-Hydroxydecanoyl-[acyl-carrier protein] => H2O + Trans-Dec-2-enoyl-[acyl-carrier protein] in the cytosol. 3-hydroxyacyl-[acyl-carrier-protein] dehydratase (n-C10:0) (EC 4.2.1.59), encoded by WP_013534472.1 or WP_013536137.1.
- Trans-Dec-2-enoyl-[acyl-carrier protein] <=> Cis-dec-3-enoyl-[acyl-carrier protein] (n-C10:1) in the cytosol. Trans-2-decenoyl-ACP isomerase, encoded by WP_013534472.1 or WP_013536137.1.
- Cis-dec-3-enoyl-[acyl-carrier protein] (n-C10:1) + H+ + Malonyl-[acyl-carrier protein] => 3-oxo-cis-dodec-5-enoyl-[acyl-carrier protein] + Acyl carrier protein + CO2 in the cytosol. 3-oxoacyl-[acyl-carrier-protein] synthase (n-C12:1) (EC 2.3.1.41), encoded by WP_013533813.1 or WP_013535666.1 or WP_013536138.1 or WP_041765049.1.
- 3-oxo-cis-dodec-5-enoyl-[acyl-carrier protein] + H+ + NADPH => (R)-3-hydroxy-cis-dodec-5-enoyl-[acyl-carrier protein] + NADP+ in the cytosol. 3-oxoacyl-[acyl-carrier-protein] reductase (n-C12:1) (EC 1.1.1.100), encoded by WP_013535247.1 or WP_013535668.1 or WP_013536440.1 or WP_041764184.1.
- (R)-3-hydroxy-cis-dodec-5-enoyl-[acyl-carrier protein] => H2O + Trans-3-cis-5-dodecenoyl-[acyl-carrier protein] in the cytosol. 3-hydroxyacyl-[acyl-carrier-protein] dehydratase (n-C12:1) (EC 4.2.1.61), encoded by WP_013534472.1 or WP_013536137.1.
- H+ + NADPH + Trans-3-cis-5-dodecenoyl-[acyl-carrier protein] => Cis-dodec-5-enoyl-[acyl-carrier protein] (n-C12:1) + NADP+ in the cytosol. Enoyl-[acyl-carrier-protein] reductase (NADPH) (n-C12:1) (EC 1.3.1.10), no gene assigned.
- Cis-dodec-5-enoyl-[acyl-carrier protein] (n-C12:1) + H+ + Malonyl-[acyl-carrier protein] => 3-oxo-cis-myristol-7-eoyl-[acyl-carrier protein] + Acyl carrier protein + CO2 in the cytosol. 3-oxoacyl-[acyl-carrier-protein] synthase (n-C14:1) (EC 2.3.1.41), encoded by WP_013533813.1 or WP_013535666.1 or WP_013536138.1 or WP_041765049.1.
- 3-oxo-cis-myristol-7-eoyl-[acyl-carrier protein] + H+ + NADPH => (R)-3-hydroxy-cis-myristol-7-eoyl-[acyl-carrier protein] + NADP+ in the cytosol. 3-oxoacyl-[acyl-carrier-protein] reductase (n-C14:1) (EC 1.1.1.100), encoded by WP_013535247.1 or WP_013535668.1 or WP_013536440.1 or WP_041764184.1.
- (R)-3-hydroxy-cis-myristol-7-eoyl-[acyl-carrier protein] => H2O + Trans-3-cis-7-myristoleoyl-[acyl-carrier protein] in the cytosol. 3-hydroxyacyl-[acyl-carrier-protein] dehydratase (n-C14:1) (EC 4.2.1.61), encoded by WP_013534472.1 or WP_013536137.1.
- H+ + NADPH + Trans-3-cis-7-myristoleoyl-[acyl-carrier protein] => NADP+ + Cis-tetradec-7-enoyl-[acyl-carrier protein] (n-C14:1) in the cytosol. Enoyl-[acyl-carrier-protein] reductase (NADPH) (n-C14:1) (EC 1.3.1.10), no gene assigned.
- H+ + Malonyl-[acyl-carrier protein] + Cis-tetradec-7-enoyl-[acyl-carrier protein] (n-C14:1) => 3-oxo-cis-palm-9-eoyl-[acyl-carrier protein] + Acyl carrier protein + CO2 in the cytosol. 3-oxoacyl-[acyl-carrier-protein] synthase (n-C16:1) (EC 2.3.1.41), encoded by WP_013533813.1 or WP_013535666.1 or WP_013536138.1 or WP_041765049.1.
- 3-oxo-cis-palm-9-eoyl-[acyl-carrier protein] + H+ + NADPH => (R)-3-hydroxy-cis-palm-9-eoyl-[acyl-carrier protein] + NADP+ in the cytosol. 3-oxoacyl-[acyl-carrier-protein] reductase (n-C16:1) (EC 1.1.1.100), encoded by WP_013535247.1 or WP_013535668.1 or WP_013536440.1 or WP_041764184.1.
- (R)-3-hydroxy-cis-palm-9-eoyl-[acyl-carrier protein] => H2O + Trans-3-cis-9-palmitoleoyl-[acyl-carrier protein] in the cytosol. 3-hydroxyacyl-[acyl-carrier-protein] dehydratase (n-C16:1) (EC 4.2.1.61), encoded by WP_013534472.1 or WP_013536137.1.
- H+ + NADPH + Trans-3-cis-9-palmitoleoyl-[acyl-carrier protein] => Cis-hexadec-9-enoyl-[acyl-carrier protein] (n-C16:1) + NADP+ in the cytosol. Enoyl-[acyl-carrier-protein] reductase (NADPH) (n-C16:1) (EC 1.3.1.10), no gene assigned.
- H+ + Cis-hexadec-9-enoyl-[acyl-carrier protein] (n-C16:1) + Malonyl-[acyl-carrier protein] => 3-oxo-cis-vacc-11-enoyl-[acyl-carrier protein] + Acyl carrier protein + CO2 in the cytosol. 3-oxoacyl-[acyl-carrier-protein] synthase (n-C18:1) (EC 2.3.1.179), encoded by WP_013533813.1 or WP_013535666.1 or WP_013536138.1 or WP_041765049.1.
- 3-oxo-cis-vacc-11-enoyl-[acyl-carrier protein] + H+ + NADPH => (R)-3-hydroxy-cis-vacc-11-enoyl-[acyl-carrier protein] + NADP+ in the cytosol. 3-oxoacyl-[acyl-carrier-protein] reductase (n-C18:1) (EC 1.1.1.100), encoded by WP_013535247.1 or WP_013535668.1 or WP_013536440.1 or WP_041764184.1.
- (R)-3-hydroxy-cis-vacc-11-enoyl-[acyl-carrier protein] => H2O + Trans-3-cis-11-vacceoyl-[acyl-carrier protein] in the cytosol. 3-hydroxyacyl-[acyl-carrier-protein] dehydratase (n-C18:1) (EC 4.2.1.61), encoded by WP_013534472.1 or WP_013536137.1.
- H+ + NADPH + Trans-3-cis-11-vacceoyl-[acyl-carrier protein] => NADP+ + Cis-octadec-11-enoyl-[acyl-carrier protein] (n-C18:1) in the cytosol. Enoyl-[acyl-carrier-protein] reductase (NADPH) (n-C18:1) (EC 1.3.1.10), no gene assigned.
- Acyl carrier protein + ATP + Tetradecanoate (n-C14:0) => AMP + Myristoyl-ACP (n-C14:0ACP) + Diphosphate in the cytosol. Acyl-[acyl-carrier-protein] synthetase (n-C14:0) (EC 6.2.1.20), encoded by WP_013534086.1 or WP_081459297.1.
- H+ + Malonyl-[acyl-carrier protein] + Myristoyl-ACP (n-C14:0ACP) => 3-Oxohexadecanoyl-[acyl-carrier protein] + Acyl carrier protein + CO2 in the cytosol. 3-oxoacyl-[acyl-carrier-protein] synthase (n-C16:0) (EC 2.3.1.86), encoded by WP_013533813.1 or WP_013535666.1 or WP_013536138.1 or WP_041765049.1.
- 3-Oxohexadecanoyl-[acyl-carrier protein] + H+ + NADPH <=> R-3-hydroxypalmitoyl-[acyl-carrier protein] + NADP+ in the cytosol. 3-oxoacyl-[acyl-carrier-protein] reductase (n-C16:0) (EC 2.3.1.86), encoded by WP_013535247.1 or WP_013535668.1 or WP_013536440.1 or WP_041764184.1.
- R-3-hydroxypalmitoyl-[acyl-carrier protein] => H2O + Trans-Hexadec-2-enoyl-[acyl-carrier protein] in the cytosol. 3-hydroxyacyl-[acyl-carrier-protein] dehydratase (n-C16:0) (EC 4.2.1.59), encoded by WP_013534472.1 or WP_013536137.1.
- H+ + NADH + Trans-Hexadec-2-enoyl-[acyl-carrier protein] => NAD+ + Palmitoyl-ACP (n-C16:0ACP) in the cytosol. Enoyl-[acyl-carrier-protein] reductase (NADH) (n-C16:0) (EC 1.3.1.9), no gene assigned.
- H+ + Malonyl-[acyl-carrier protein] + Palmitoyl-ACP (n-C16:0ACP) => 3-Oxooctadecanoyl-[acyl-carrier protein] + Acyl carrier protein + CO2 in the cytosol. 3-oxoacyl-[acyl-carrier-protein] synthase (n-C18:0) (EC 2.3.1.41), encoded by WP_013533813.1 or WP_013535666.1 or WP_013536138.1 or WP_041765049.1.
- 3-Oxooctadecanoyl-[acyl-carrier protein] + H+ + NADPH <=> (R)-3-Hydroxyoctadecanoyl-[acyl-carrier protein] + NADP+ in the cytosol. 3-oxoacyl-[acyl-carrier-protein] reductase (n-C18:0) (EC 1.1.1.100), encoded by WP_013535247.1 or WP_013535668.1 or WP_013536440.1 or WP_041764184.1.
- (R)-3-Hydroxyoctadecanoyl-[acyl-carrier protein] => H2O + Trans-octadec-2-enoyl-[acyl-carrier protein] in the cytosol. 3-hydroxyacyl-[acyl-carrier-protein] dehydratase (n-C18:0) (EC 4.2.1.61), encoded by WP_013534472.1 or WP_013536137.1.
- H+ + NADPH + Trans-octadec-2-enoyl-[acyl-carrier protein] => NADP+ + Octadecanoyl-ACP (n-C18:0ACP) in the cytosol. Enoyl-[acyl-carrier-protein] reductase (NADPH) (n-C18:0) (EC 1.3.1.10), no gene assigned.
- Acyl carrier protein + ATP + Tetradecenoate (n-C14:1) => AMP + Diphosphate + Cis-tetradec-7-enoyl-[acyl-carrier protein] (n-C14:1) in the cytosol. Acyl-[acyl-carrier-protein] synthetase  (n-C14:1) (EC 6.2.1.20), encoded by WP_013534086.1 or WP_081459297.1.
- H2O + Cis-tetradec-7-enoyl-[acyl-carrier protein] (n-C14:1) => Acyl carrier protein + H+ + Tetradecenoate (n-C14:1) in the cytosol. Fatty-acyl-ACP hydrolase (EC 3.1.2.14), encoded by WP_013536340.1.
- Acyl carrier protein + ATP + Hexadecanoate (n-C16:0) => AMP + Palmitoyl-ACP (n-C16:0ACP) + Diphosphate in the cytosol. Acyl-[acyl-carrier-protein] synthetase  (n-C16:0) (EC 6.2.1.20), encoded by WP_013534086.1 or WP_081459297.1.
- H2O + Palmitoyl-ACP (n-C16:0ACP) => Acyl carrier protein + H+ + Hexadecanoate (n-C16:0) in the cytosol. Fatty-acyl-ACP hydrolase (EC 3.1.2.14), encoded by WP_013536340.1.
- Acyl carrier protein + ATP + Hexadecenoate (n-C16:1) => AMP + Cis-hexadec-9-enoyl-[acyl-carrier protein] (n-C16:1) + Diphosphate in the cytosol. Acyl-[acyl-carrier-protein] synthetase  (n-C16:1), encoded by WP_013534086.1 or WP_081459297.1.
- H2O + Cis-hexadec-9-enoyl-[acyl-carrier protein] (n-C16:1) => Acyl carrier protein + H+ + Hexadecenoate (n-C16:1) in the cytosol. Fatty-acyl-ACP hydrolase (EC 3.1.2.14), encoded by WP_013536340.1.
- Acyl carrier protein + ATP + Octadecenoate (n-C18:1) => AMP + Cis-octadec-11-enoyl-[acyl-carrier protein] (n-C18:1) + Diphosphate in the cytosol. Acyl-[acyl-carrier-protein] synthetase  (n-C18:1), encoded by WP_013534086.1 or WP_081459297.1.
- Acyl carrier protein + ATP + Octadecanoate (n-C18:0) => AMP + Octadecanoyl-ACP (n-C18:0ACP) + Diphosphate in the cytosol. Acyl-[acyl-carrier-protein] synthetase  (n-C18:0) (EC 6.2.1.20), encoded by WP_013534086.1 or WP_081459297.1.
- Acyl carrier protein + ATP + Dodecanoate (n-C12:0) => AMP + Dodecanoyl-ACP (n-C12:0ACP) + Diphosphate in the cytosol. Acyl-[acyl-carrier-protein] synthetase  (n-C12:0) (EC 6.2.1.), encoded by WP_013534086.1 or WP_081459297.1.
- Dodecanoyl-ACP (n-C12:0ACP) + H+ + Malonyl-[acyl-carrier protein] => 3-Oxotetradecanoyl-[acyl-carrier protein] + Acyl carrier protein + CO2 in the cytosol. 3-oxoacyl-[acyl-carrier-protein] synthase (n-C14:0) (EC 2.3.1.86), encoded by WP_013533813.1 or WP_013535666.1 or WP_013536138.1 or WP_041765049.1.
- 3-Oxotetradecanoyl-[acyl-carrier protein] + H+ + NADPH <=> (R)-3-Hydroxytetradecanoyl-[acyl-carrier protein] + NADP+ in the cytosol. 3-oxoacyl-[acyl-carrier-protein] reductase (n-C14:0) (EC 2.3.1.86), encoded by WP_013535247.1 or WP_013535668.1 or WP_013536440.1 or WP_041764184.1.
- (R)-3-Hydroxytetradecanoyl-[acyl-carrier protein] => H2O + Trans-Tetradec-2-enoyl-[acyl-carrier protein] in the cytosol. 3-hydroxyacyl-[acyl-carrier-protein] dehydratase (n-C14:0) (EC 4.2.1.59), encoded by WP_013534472.1 or WP_013536137.1.
- H+ + NADPH + Trans-Tetradec-2-enoyl-[acyl-carrier protein] => Myristoyl-ACP (n-C14:0ACP) + NADP+ in the cytosol. Enoyl-[acyl-carrier-protein] reductase (NADPH) (n-C14:0) (EC 2.3.1.86), no gene assigned.
- H2O + Myristoyl-ACP (n-C14:0ACP) => Acyl carrier protein + H+ + Tetradecanoate (n-C14:0) in the cytosol. Fatty-acyl-ACP hydrolase (EC 3.1.2.14), encoded by WP_013536340.1.
- Acyl carrier protein + ATP + Decanoate (n-C10:0) => AMP + Decanoyl-ACP (n-C10:0ACP) + Diphosphate in the cytosol. Acyl-[acyl-carrier-protein] synthetase  (n-C10:0) (EC 6.2.1.20), encoded by WP_013534086.1 or WP_081459297.1.
- Decanoyl-ACP (n-C10:0ACP) + H+ + Malonyl-[acyl-carrier protein] => 3-Oxododecanoyl-[acyl-carrier protein] + Acyl carrier protein + CO2 in the cytosol. 3-oxoacyl-[acyl-carrier-protein] synthase (n-C12:0) (EC 2.3.1.86), encoded by WP_013533813.1 or WP_013535666.1 or WP_013536138.1 or WP_041765049.1.
- 3-Oxododecanoyl-[acyl-carrier protein] + H+ + NADPH <=> (R)-3-Hydroxydodecanoyl-[acyl-carrier protein] + NADP+ in the cytosol. 3-oxoacyl-[acyl-carrier-protein] reductase (n-C12:0) (EC 2.3.1.86), encoded by WP_013535247.1 or WP_013535668.1 or WP_013536440.1 or WP_041764184.1.
- (R)-3-Hydroxydodecanoyl-[acyl-carrier protein] => H2O + Trans-Dodec-2-enoyl-[acyl-carrier protein] in the cytosol. 3-hydroxyacyl-[acyl-carrier-protein] dehydratase (n-C12:0) (EC 4.2.1.59), encoded by WP_013534472.1 or WP_013536137.1.
- H+ + NADPH + Trans-Dodec-2-enoyl-[acyl-carrier protein] => Dodecanoyl-ACP (n-C12:0ACP) + NADP+ in the cytosol. Enoyl-[acyl-carrier-protein] reductase (NADPH) (n-C12:0) (EC 2.3.1.86), no gene assigned.
- Dodecanoyl-ACP (n-C12:0ACP) + H2O => Acyl carrier protein + Dodecanoate (n-C12:0) + H+ in the cytosol. Fatty-acyl-ACP hydrolase (EC 3.1.2.21), encoded by WP_013536340.1.
- Acyl carrier protein + ATP + Octanoate (n-C8:0) => AMP + Octanoyl-ACP (n-C8:0ACP) + Diphosphate in the cytosol. Acyl-[acyl-carrier-protein] synthetase  (n-C8:0) (EC 6.2.1.), encoded by WP_013534086.1 or WP_081459297.1.
- H2O + Octanoyl-ACP (n-C8:0ACP) => Acyl carrier protein + H+ + Octanoate (n-C8:0) in the cytosol. Fatty-acyl-ACP hydrolase (EC 3.1.2.21), encoded by WP_013536340.1.
- Decanoyl-ACP (n-C10:0ACP) + H2O => Acyl carrier protein + Decanoate (n-C10:0) + H+ in the cytosol. Fatty-acyl-ACP hydrolase (EC 3.1.2.21), encoded by WP_013536340.1.
- 2 D-Alanine + ATP <=> ADP + D-Alanyl-D-alanine + H+ + Phosphate in the cytosol. D-alanine-D-alanine ligase (reversible) (EC 6.3.2.4), encoded by WP_013534328.1.
- D-Alanyl-D-alanine + ATP + UDP-N-acetylmuramoyl-L-alanyl-D-gamma-glutamyl-meso-2,6-diaminopimelate => ADP + H+ + Phosphate + UDP-N-acetylmuramoyl-L-alanyl-D-glutamyl-meso-2,6-diaminopimeloyl-D-alanyl-D-alanine in the cytosol. UDP-N-acetylmuramoyl-L-alanyl-D-glutamyl-meso-2,6-diaminopimeloyl-D-alanyl-D-alanine synthetase (EC 6.3.2.10), encoded by WP_013534323.1.
- Undecaprenyl phosphate + UDP-N-acetylmuramoyl-L-alanyl-D-glutamyl-meso-2,6-diaminopimeloyl-D-alanyl-D-alanine => Undecaprenyl-diphospho-N-acetylmuramoyl-L-alanyl-D-glutamyl-meso-2,6-diaminopimeloyl-D-alanyl-D-alanine + UMP in the cytosol. Phospho-N-acetylmuramoyl-pentapeptide-transferase (meso-2,6-diaminopimelate) (EC 2.7.8.13), encoded by WP_013534324.1.
- UDP-N-acetyl-D-glucosamine + Undecaprenyl-diphospho-N-acetylmuramoyl-L-alanyl-D-glutamyl-meso-2,6-diaminopimeloyl-D-alanyl-D-alanine => H+ + Undecaprenyl-diphospho-N-acetylmuramoyl-(N-acetylglucosamine)-L-ala-D-glu-meso-2,6-diaminopimeloyl-D-ala-D-ala + UDP in the cytosol. UDP-N-acetylglucosamine-N-acetylmuramyl-(pentapeptide)pyrophosphoryl-undecaprenol N-acetylglucosamine transferase (EC 2.4.1.227), encoded by WP_013534326.1.
- ATP [cytosol] + CoA [cytosol] + Decanoate (n-C10:0) [periplasm] + H+ [periplasm] => AMP [cytosol] + Decanoyl-CoA (n-C10:0CoA) [cytosol] + H+ [cytosol] + Diphosphate [cytosol]. Fatty-acid-CoA ligase (decanoate transport via vectoral Co-A coupling), encoded by WP_013533817.1 or WP_013535369.1.
- Decanoyl-CoA (n-C10:0CoA) + H2O => CoA + Decanoate (n-C10:0) + H+ in the cytosol. Fatty-acid-CoA thioesterase (decanoate) (EC 3.1.2.2), encoded by WP_013535786.1.
- ATP [cytosol] + CoA [cytosol] + Dodecanoate (n-C12:0) [periplasm] + H+ [periplasm] => AMP [cytosol] + Dodecanoyl-CoA (n-C12:0CoA) [cytosol] + H+ [cytosol] + Diphosphate [cytosol]. Fatty-acid-CoA ligase (dodecanoate transport via vectoral Co-A coupling), encoded by WP_013533817.1 or WP_013535369.1.
- Dodecanoyl-CoA (n-C12:0CoA) + H2O => CoA + Dodecanoate (n-C12:0) + H+ in the cytosol. Fatty-acid-CoA thioesterase (dodecanoate) (EC 3.1.2.2), encoded by WP_013535786.1.
- ATP [cytosol] + CoA [cytosol] + H+ [periplasm] + Tetradecanoate (n-C14:0) [periplasm] => AMP [cytosol] + H+ [cytosol] + Diphosphate [cytosol] + Tetradecanoyl-CoA (n-C14:0CoA) [cytosol]. Fatty-acid-CoA ligase (tetradecanoate transport via vectoral Co-A coupling), encoded by WP_013533817.1 or WP_013535369.1.
- H2O + Tetradecanoyl-CoA (n-C14:0CoA) => CoA + H+ + Tetradecanoate (n-C14:0) in the cytosol. Fatty-acid-CoA thioesterase (tetradecanoate) (EC 3.1.2.2), encoded by WP_013533750.1 or WP_013535786.1.
- ATP [cytosol] + CoA [cytosol] + H+ [periplasm] + Tetradecenoate (n-C14:1) [periplasm] => AMP [cytosol] + H+ [cytosol] + Diphosphate [cytosol] + Tetradecenoyl-CoA (n-C14:1CoA) [cytosol]. Fatty-acid-CoA ligase (tetradecenoate transport via vectoral Co-A coupling), encoded by WP_013533817.1 or WP_013535369.1.
- H2O + Tetradecenoyl-CoA (n-C14:1CoA) => CoA + H+ + Tetradecenoate (n-C14:1) in the cytosol. Fatty-acid-CoA thioesterase (tetradecenoate), encoded by WP_013535786.1.
- ATP [cytosol] + CoA [cytosol] + H+ [periplasm] + Hexadecanoate (n-C16:0) [periplasm] => AMP [cytosol] + H+ [cytosol] + Palmitoyl-CoA (n-C16:0CoA) [cytosol] + Diphosphate [cytosol]. Fatty-acid-CoA ligase (hexadecanoate transport via vectoral Co-A coupling), encoded by WP_013533817.1 or WP_013535369.1.
- H2O + Palmitoyl-CoA (n-C16:0CoA) => CoA + H+ + Hexadecanoate (n-C16:0) in the cytosol. Fatty-acid-CoA thioesterase (hexadecanoate) (EC 3.1.2.22), encoded by WP_013533750.1 or WP_013535786.1.
- ATP [cytosol] + CoA [cytosol] + H+ [periplasm] + Hexadecenoate (n-C16:1) [periplasm] => AMP [cytosol] + H+ [cytosol] + Hexadecenoyl-CoA (n-C16:1CoA) [cytosol] + Diphosphate [cytosol]. Fatty-acid-CoA ligase (hexadecenoate transport via vectoral Co-A coupling), encoded by WP_013533817.1 or WP_013535369.1.
- H2O + Hexadecenoyl-CoA (n-C16:1CoA) => CoA + H+ + Hexadecenoate (n-C16:1) in the cytosol. Fatty-acid-CoA thioesterase (hexadecenoate), encoded by WP_013533750.1 or WP_013535786.1.
- ATP [cytosol] + CoA [cytosol] + H+ [periplasm] + Octadecanoate (n-C18:0) [periplasm] => AMP [cytosol] + H+ [cytosol] + Diphosphate [cytosol] + Stearoyl-CoA (n-C18:0CoA) [cytosol]. Fatty-acid-CoA ligase (octadecanoate transport via vectoral Co-A coupling), encoded by WP_013533817.1 or WP_013535369.1.
- H2O + Stearoyl-CoA (n-C18:0CoA) => CoA + H+ + Octadecanoate (n-C18:0) in the cytosol. Fatty-acid-CoA thioesterase (octadecanoate) (EC 3.1.2.2), encoded by WP_013535786.1.
- ATP [cytosol] + CoA [cytosol] + H+ [periplasm] + Octadecenoate (n-C18:1) [periplasm] => AMP [cytosol] + H+ [cytosol] + Octadecenoyl-CoA (n-C18:1CoA) [cytosol] + Diphosphate [cytosol]. Fatty-acid-CoA ligase (octadecenoate transport via vectoral Co-A coupling), encoded by WP_013533817.1 or WP_013535369.1.
- H2O + Octadecenoyl-CoA (n-C18:1CoA) => CoA + H+ + Octadecenoate (n-C18:1) in the cytosol. Fatty-acid-CoA thioesterase (octadecenoate), encoded by WP_013535786.1.
- ATP [cytosol] + CoA [cytosol] + H+ [periplasm] + Hexanoate (n-C6:0) [periplasm] => AMP [cytosol] + H+ [cytosol] + Hexanoyl-CoA (n-C6:0CoA) [cytosol] + Diphosphate [cytosol]. Fatty-acid-CoA ligase (hexanoate transport via vectoral Co-A coupling), encoded by WP_013533817.1 or WP_013535369.1.
- H2O + Hexanoyl-CoA (n-C6:0CoA) => CoA + H+ + Hexanoate (n-C6:0) in the cytosol. Fatty-acid-CoA thioesterase (hexanoate), encoded by WP_013535786.1.
- ATP [cytosol] + CoA [cytosol] + H+ [periplasm] + Octanoate (n-C8:0) [periplasm] => AMP [cytosol] + H+ [cytosol] + Octanoyl-CoA (n-C8:0CoA) [cytosol] + Diphosphate [cytosol]. Fatty-acid-CoA ligase (octanoate transport via vectoral Co-A coupling), encoded by WP_013533817.1 or WP_013535369.1.
- H2O + Octanoyl-CoA (n-C8:0CoA) => CoA + H+ + Octanoate (n-C8:0) in the cytosol. Fatty-acid-CoA thioesterase (octanoate), encoded by WP_013535786.1.
- Acetyl-CoA + D-Glucosamine 1-phosphate => N-Acetyl-D-glucosamine 1-phosphate + CoA + H+ in the cytosol. Glucosamine-1-phosphate N-acetyltransferase (EC 2.3.1.157), encoded by WP_013536156.1.
- N-Acetyl-D-glucosamine 1-phosphate + H+ + UTP => Diphosphate + UDP-N-acetyl-D-glucosamine in the cytosol. UDP-N-acetylglucosamine diphosphorylase (EC 2.7.7.23), encoded by WP_013536156.1.
- Phosphoenolpyruvate + UDP-N-acetyl-D-glucosamine => Phosphate + UDP-N-acetyl-3-O-(1-carboxyvinyl)-D-glucosamine in the cytosol. UDP-N-acetylglucosamine 1-carboxyvinyltransferase (EC 2.5.1.7), encoded by WP_013534752.1.
- H+ + NADPH + UDP-N-acetyl-3-O-(1-carboxyvinyl)-D-glucosamine => NADP+ + UDP-N-acetylmuramate in the cytosol. UDP-N-acetylenolpyruvoylglucosamine reductase (EC 1.3.1.98), encoded by WP_013534915.1.
- L-Alanine + ATP + UDP-N-acetylmuramate => ADP + H+ + Phosphate + UDP-N-acetylmuramoyl-L-alanine in the cytosol. UDP-N-acetylmuramoyl-L-alanine synthetase (EC 6.3.2.8), encoded by WP_013534327.1.
- ATP + D-Glutamate + UDP-N-acetylmuramoyl-L-alanine => ADP + H+ + Phosphate + UDP-N-acetylmuramoyl-L-alanyl-D-glutamate in the cytosol. UDP-N-acetylmuramoyl-L-alanyl-D-glutamate synthetase (EC 6.3.2.9), encoded by WP_013534496.1.
- Meso-2,6-Diaminoheptanedioate + ATP + UDP-N-acetylmuramoyl-L-alanyl-D-glutamate => ADP + H+ + Phosphate + UDP-N-acetylmuramoyl-L-alanyl-D-gamma-glutamyl-meso-2,6-diaminopimelate in the cytosol. UDP-N-acetylmuramoyl-L-alanyl-D-glutamyl-meso-2,6-diaminopimelate synthetase (EC 6.3.2.13), encoded by WP_013534322.1.
- D-Glucose 1-phosphate + H+ + UTP => Diphosphate + UDPglucose in the cytosol. UTP-glucose-1-phosphate uridylyltransferase (irreversible) (EC 2.7.7.9), encoded by WP_013535065.1.
- H2O + 2 NAD+ + UDPglucose => 3 H+ + 2 NADH + UDP-D-glucuronate in the cytosol. UDPglucose 6-dehydrogenase (EC 1.1.1.22), encoded by WP_013536645.1.
- D-Fructose 6-phosphate + L-Glutamine => D-Glucosamine 6-phosphate + L-Glutamate in the cytosol. Glutamine-fructose-6-phosphate transaminase (EC 2.6.1.16), encoded by WP_013536147.1 or WP_041763720.1.
- D-Glucosamine 1-phosphate <=> D-Glucosamine 6-phosphate in the cytosol. Phosphoglucosamine mutase (EC 5.4.2.10), encoded by WP_013535519.1.
- H2O + 1D-myo-Inositol 1-phosphate => Myo-Inositol + Phosphate in the cytosol. Myo-inositol 1-phosphatase (EC 3.1.3.25), encoded by WP_013535537.1.
- DTDP-4-dehydro-6-deoxy-L-mannose + H+ + NADPH => DTDP-L-rhamnose + NADP+ in the cytosol. DTDP-4-dehydrorhamnose reductase (EC 1.1.1.133), encoded by WP_013536106.1.
- H2O + Undecaprenyl diphosphate => H+ + Phosphate + Undecaprenyl phosphate in the cytosol. Undecaprenyl-diphosphatase, encoded by WP_041763686.1.
- GDP-D-mannose + H2O => GMP + 2 H+ + D-Mannose 1-phosphate in the cytosol. GDP-mannose phyrophosphatase (EC 3.6.1.21), no gene assigned.
- GDP + H+ + D-Mannose 1-phosphate => GDP-D-mannose + Phosphate in the cytosol. Mannose-1-phosphate guanylyltransferase (GDP) (EC 2.7.7.22), encoded by WP_013534763.1 or WP_013536105.1.

Genes: WP_013534472.1, WP_013536137.1, WP_013535247.1, WP_013535668.1, WP_013536440.1, WP_041764184.1, WP_013533813.1, WP_013535666.1, WP_013536138.1, WP_041765049.1, WP_013534086.1, WP_081459297.1, WP_013534328.1, WP_013536340.1, WP_013535786.1, WP_013533750.1, WP_013533817.1, WP_013535369.1, WP_013536156.1, WP_013535065.1, WP_013536147.1, WP_041763720.1, WP_013534763.1, WP_013536105.1, WP_013535537.1, WP_013534324.1, WP_013535519.1, WP_013536106.1, WP_013534322.1, WP_013534752.1, WP_013534326.1, WP_013534496.1, WP_013534327.1, WP_013534915.1, WP_041763686.1, WP_013536645.1, WP_013534323.1